Oxidative phosphorylation - Aggregatibacter actinomycetemcomitans D11S-1
KEGG pathway aat00190
Organism: Aggregatibacter actinomycetemcomitans D11S-1 (Prokaryotes > Bacteria > other Gammaproteobacteria > Aggregatibacter)
The steps and any description are KEGG's general ones. This genome's genes are matched to them by orthology.
Class: Metabolism > Energy metabolism

Reactions:
- Succinate + Quinone => Fumarate + Hydroquinone. Quinone + Succinate <=> Hydroquinone + Fumarate (R02164, EC 1.3.5.1). Catalysed by succinate dehydrogenase flavoprotein subunit: D11S_0812; succinate dehydrogenase iron-sulfur subunit: D11S_0811; succinate dehydrogenase subunit C: D11S_0810; succinate dehydrogenase subunit D: D11S_0809.

Other genes on the map:
- D11S_1265: NADH dehydrogenase [K03885; EC 1.6.5.9]
- D11S_1844: cytochrome d terminal oxidase subunit 1 [K00425; EC 7.1.1.7]
- D11S_1843: cytochrome d ubiquinol oxidase subunit 2 [K00426; EC 7.1.1.7]
- D11S_0322: ATP F0F1 synthase subunit alpha [K02111; EC 7.1.2.2, 7.2.2.1]
- D11S_0324: ATP synthase F0F1 subunit beta [K02112; EC 7.1.2.2, 7.2.2.1]
- D11S_0323: ATP F0F1 synthase subunit gamma [K02115]
- D11S_0321: ATP F0F1 synthase subunit delta [K02113]
- atpC (D11S_0325): ATP synthase F0F1 subunit epsilon [K02114]
- D11S_0318: ATP synthase F0F1 subunit A [K02108]
- D11S_0320: ATP synthase subunit B [K02109]
- D11S_0319: ATP synthase subunit C [K02110]
- D11S_0153: inorganic pyrophosphatase [K01507; EC 3.6.1.1]

Modules complete in this genome:
- Fumarate reductase, prokaryotes (M00150)
- F-type ATPase, prokaryotes and chloroplasts (M00157)
